Protein modification > glycosylation > N-linked glycosylation > oligosaccharyl transferase (OST) complex > component OST1
Elaeis guineensis, MapMan bin assignment (PLAZA 5.0)

Identifier: 18.1.1.5.1
Parent bin: Protein modification > glycosylation > N-linked glycosylation > oligosaccharyl transferase (OST) complex

Genes assigned to this bin (1):
- p5.00_sc00076_p0005
